Protein glycosylation in Mucor lusitanicus CBS 277.49

Class: Protein modification. Proteins placed by automatic annotation (unreviewed entries).

Member: UDP-N-acetylglucosamine--dolichyl-phosphate N-acetylglucosaminephosphotransferase (EC 2.7.8.15). Genes: MUCCIDRAFT_137955 (A0A162R0L0)
  a di-trans,poly-cis-dolichyl phosphate + UDP-N-acetyl-alpha-D-glucosamine = an N-acetyl-alpha-D-glucosaminyl-diphospho-di-trans,poly-cis-dolichol + UMP [RHEA:13289]
Member: dolichyldiphosphatase (EC 3.6.1.43). Genes: MUCCIDRAFT_155674 (A0A168MAG8)
  a di-trans,poly-cis-dolichyl diphosphate + H2O = a di-trans,poly-cis-dolichyl phosphate + phosphate + H(+) [RHEA:14385]
Member: dolichyl-phosphate-mannose--protein mannosyltransferase (EC 2.4.1.109). Genes: MUCCIDRAFT_151941 (A0A162RI81), MUCCIDRAFT_127793 (A0A168HU83)
  a di-trans,poly-cis-dolichyl beta-D-mannosyl phosphate + L-seryl-[protein] = 3-O-(alpha-D-mannosyl)-L-seryl-[protein] + a di-trans,poly-cis-dolichyl phosphate + H(+) [RHEA:17377]
  a di-trans,poly-cis-dolichyl beta-D-mannosyl phosphate + L-threonyl-[protein] = 3-O-(alpha-D-mannosyl)-L-threonyl-[protein] + a di-trans,poly-cis-dolichyl phosphate + H(+) [RHEA:53396]
Member: dolichyl-phosphate beta-D-mannosyltransferase (EC 2.4.1.83). Genes: MUCCIDRAFT_154715 (A0A162RNS2)
  a di-trans,poly-cis-dolichyl phosphate + GDP-alpha-D-mannose = a di-trans,poly-cis-dolichyl beta-D-mannosyl phosphate + GDP [RHEA:21184]
Member: dolichyl-diphosphooligosaccharide--protein glycotransferase (EC 2.4.99.18). Genes: MUCCIDRAFT_187400 (A0A168IYH6)
  a di-trans,poly-cis-dolichyl diphosphooligosaccharide + L-asparaginyl-[protein] = N(4)-(oligosaccharide-(1->4)-N-acetyl-beta-D-glucosaminyl-(1->4)-N-acetyl-beta-D-glucosaminyl)-L-asparaginyl-[protein] + a di-trans,poly-cis-dolichyl diphosphate + H(+) [RHEA:22980]
Member: GDP-Man:Man2GlcNAc2-PP-dolichol alpha-1,6-mannosyltransferase (EC 2.4.1.257); GDP-Man:Man1GlcNAc2-PP-dolichol alpha-1,3-mannosyltransferase (EC 2.4.1.132). Genes: MUCCIDRAFT_154315 (A0A168HKF4)
  an alpha-D-Man-(1->3)-beta-D-Man-(1->4)-beta-D-GlcNAc-(1->4)-alpha-D-GlcNAc-diphospho-di-trans,poly-cis-dolichol + GDP-alpha-D-mannose = an alpha-D-Man-(1->3)-[alpha-D-Man-(1->6)]-beta-D-Man-(1->4)-beta-D-GlcNAc-(1->4)-alpha-D-GlcNAc-diphospho-di-trans,poly-cis-dolichol + GDP + H(+) [RHEA:29519]
  a beta-D-Man-(1->4)-beta-D-GlcNAc-(1->4)-alpha-D-GlcNAc-diphospho-di-trans,poly-cis-dolichol + GDP-alpha-D-mannose = an alpha-D-Man-(1->3)-beta-D-Man-(1->4)-beta-D-GlcNAc-(1->4)-alpha-D-GlcNAc-diphospho-di-trans,poly-cis-dolichol + GDP + H(+) [RHEA:29515]
Member: GDP-Man:Man3GlcNAc2-PP-dolichol alpha-1,2-mannosyltransferase (EC 2.4.1.131). Genes: MUCCIDRAFT_31617 (A0A168Q7Q3)
  an alpha-D-Man-(1->3)-[alpha-D-Man-(1->6)]-beta-D-Man-(1->4)-beta-D-GlcNAc-(1->4)-alpha-D-GlcNAc-diphospho-di-trans,poly-cis-dolichol + 2 GDP-alpha-D-mannose = an alpha-D-Man-(1->2)-alpha-D-Man-(1->2)-alpha-D-Man-(1->3)-[alpha-D-Man-(1->6)]-beta-D-Man-(1->4)-beta-D-GlcNAc-(1->4)-alpha-D-GlcNAc-diphospho-di-trans,poly-cis-dolichol + 2 GDP + 2 H(+) [RHEA:29523]
Member: dolichyl-P-Man:Man5GlcNAc2-PP-dolichol alpha-1,3-mannosyltransferase (EC 2.4.1.258). Genes: MUCCIDRAFT_141572 (A0A162REE4)
  an alpha-D-Man-(1->2)-alpha-D-Man-(1->2)-alpha-D-Man-(1->3)-[alpha-D-Man-(1->6)]-beta-D-Man-(1->4)-beta-D-GlcNAc-(1->4)-alpha-D-GlcNAc-diphospho-di-trans,poly-cis-dolichol + a di-trans,poly-cis-dolichyl beta-D-mannosyl phosphate = an alpha-D-Man-(1->2)-alpha-D-Man-(1->2)-alpha-D-Man-(1->3)-[alpha-D-Man-(1->3)-alpha-D-Man-(1->6)]-beta-D-Man-(1->4)-beta-D-GlcNAc-(1->4)-alpha-D-GlcNAc-diphospho-di-trans,poly-cis-dolichol + a di-trans,poly-cis-dolichyl phosphate + H(+) [RHEA:29527]
Member: dolichyl-P-Man:Man7GlcNAc2-PP-dolichol alpha-1,6-mannosyltransferase (EC 2.4.1.260). Genes: MUCCIDRAFT_145759 (A0A168JRE5)
  an alpha-D-Man-(1->2)-alpha-D-Man-(1->2)-alpha-D-Man-(1->3)-[alpha-D-Man-(1->2)-alpha-D-Man-(1->3)-alpha-D-Man-(1->6)]-beta-D-Man-(1->4)-beta-D-GlcNAc-(1->4)-alpha-D-GlcNAc-diphospho-di-trans,poly-cis-dolichol + a di-trans,poly-cis-dolichyl beta-D-mannosyl phosphate = an alpha-D-Man-(1->2)-alpha-D-Man-(1->2)-alpha-D-Man-(1->3)-[alpha-D-Man-(1->2)-alpha-D-Man-(1->3)-[alpha-D-Man-(1->6)]-alpha-D-Man-(1->6)]-beta-D-Man-(1->4)-beta-D-GlcNAc-(1->4)-alpha-D-GlcNAc-diphospho-di-trans,poly-cis-dolichol + a di-trans,poly-cis-dolichyl phosphate + H(+) [RHEA:29535]
Member: dolichyl-P-Glc:Glc1Man9GlcNAc2-PP-dolichol alpha-1,3-glucosyltransferase (EC 2.4.1.265). Genes: MUCCIDRAFT_187164 (A0A168J709)
  an alpha-D-Glc-(1->3)-alpha-D-Man-(1->2)-alpha-D-Man-(1->2)-alpha-D-Man-(1->3)-[alpha-D-Man-(1->2)-alpha-D-Man-(1->3)-[alpha-D-Man-(1->2)-alpha-D-Man-(1->6)]-alpha-D-Man-(1->6)]-beta-D-Man-(1->4)-beta-D-GlcNAc-(1->4)-alpha-D-GlcNAc-diphospho-di-trans,poly-cis-dolichol + a di-trans,poly-cis-dolichyl beta-D-glucosyl phosphate = an alpha-D-Glc-(1->3)-alpha-D-Glc-(1->3)-alpha-D-Man-(1->2)-alpha-D-Man-(1->2)-alpha-D-Man-(1->3)-[alpha-D-Man-(1->2)-alpha-D-Man-(1->3)-[alpha-D-Man-(1->2)-alpha-D-Man-(1->6)]-alpha-D-Man-(1->6)]-beta-D-Man-(1->4)-beta-D-GlcNAc-(1->4)-alpha-D-GlcNAc-diphospho-di-trans,poly-cis-dolichol + a di-trans,poly-cis-dolichyl phosphate + H(+) [RHEA:31307]
Member: dolichyl-phosphate-mannose--protein mannosyltransferase (EC 2.4.1.109). Genes: MUCCIDRAFT_116926 (A0A162QM42), MUCCIDRAFT_141234 (A0A162TK21), MUCCIDRAFT_112156 (A0A168J4Q6), MUCCIDRAFT_146788 (A0A168JU49), MUCCIDRAFT_160449 (A0A168NW56), MUCCIDRAFT_151650 (A0A168Q5G8)
  a di-trans,poly-cis-dolichyl beta-D-mannosyl phosphate + L-threonyl-[protein] = 3-O-(alpha-D-mannosyl)-L-threonyl-[protein] + a di-trans,poly-cis-dolichyl phosphate + H(+) [RHEA:53396]
  a di-trans,poly-cis-dolichyl beta-D-mannosyl phosphate + L-seryl-[protein] = 3-O-(alpha-D-mannosyl)-L-seryl-[protein] + a di-trans,poly-cis-dolichyl phosphate + H(+) [RHEA:17377]
Other members. Genes: MUCCIDRAFT_141643 (A0A162MRZ5), MUCCIDRAFT_189922 (A0A162QGF2), MUCCIDRAFT_109009 (A0A162QRS4), MUCCIDRAFT_158639 (A0A162RSH7), MUCCIDRAFT_42653 (A0A168HNQ6), MUCCIDRAFT_114182 (A0A168HNX3), MUCCIDRAFT_131688 (A0A168HVY9), MUCCIDRAFT_112997 (A0A168JRV8), MUCCIDRAFT_13406 (A0A168KZB6), MUCCIDRAFT_110286 (A0A168LE92), MUCCIDRAFT_156235 (A0A168LNE4), MUCCIDRAFT_140224 (A0A168MCY6), MUCCIDRAFT_135627 (A0A168Q238), MUCCIDRAFT_76473 (A0A168Q3I0)
